Chlorocyclohexane and chlorobenzene degradation - Pseudomonas fluorescens SBW25
KEGG pathway pfs00361
Organism: Pseudomonas fluorescens SBW25 (Prokaryotes > Bacteria > other Gammaproteobacteria > Pseudomonas)
The steps and any description are KEGG's general ones. This genome's genes are matched to them by orthology.
Class: Metabolism > Xenobiotics biodegradation and metabolism

[Reactions]
- 2,5-Dichloro-carboxymethylenebut-2-en-4-olide => 2,5-Dichloro-4-oxohex-2-enedioate. 2,5-Dichloro-carboxymethylenebut-2-en-4-olide + H2O <=> 2,5-Dichloro-4-oxohex-2-enedioate (R06835, EC 3.1.1.45). Catalysed by carboxymethylenebutenolidase: PFLU_3464.
- Chloroacetic acid => Glycolate. Chloroacetic acid + H2O <=> Glycolate + Hydrochloric acid (R05287, EC 3.8.1.2, 3.8.1.3). Catalysed by 2-haloacid dehalogenase: PFLU_4049; haloacetate dehalogenase: PFLU_2052.
- cis-2-Chloro-4-carboxymethylenebut-2-en-1,4-olide => 2-Chloromaleylacetate. cis-2-Chloro-4-carboxymethylenebut-2-en-1,4-olide + H2O <=> 2-Chloromaleylacetate (R05511, EC 3.1.1.45). Catalysed by carboxymethylenebutenolidase: PFLU_3464.
- trans-4-Carboxymethylenebut-2-en-4-olide => 2-Maleylacetate. trans-4-Carboxymethylenebut-2-en-4-olide + H2O <=> 2-Maleylacetate (R06838, EC 3.1.1.45). Catalysed by carboxymethylenebutenolidase: PFLU_3464.
- 4-Chlorocatechol => 3-Chloro-cis,cis-muconate. 4-Chlorocatechol + Oxygen <=> 3-Chloro-cis,cis-muconate (R04258, EC 1.13.11.1). Catalysed by catechol 1,2-dioxygenase: PFLU_5190.
- cis-4-Carboxymethylenebut-2-en-4-olide => 2-Maleylacetate. cis-4-Carboxymethylenebut-2-en-4-olide + H2O <=> 2-Maleylacetate (R03893, EC 3.1.1.45). Catalysed by carboxymethylenebutenolidase: PFLU_3464.
- 3-Chloro-cis,cis-muconate => Protoanemonin. 3-Chloro-cis,cis-muconate <=> Protoanemonin + Hydrochloric acid + CO2 (R05390, EC 5.5.1.1). Catalysed by muconate cycloisomerase: PFLU_5192.
- Protoanemonin => cis-Acetylacrylate. Protoanemonin + H2O <=> cis-Acetylacrylate (R05510, EC 3.1.1.45). Catalysed by carboxymethylenebutenolidase: PFLU_3464.
- Tetrachlorocatechol => Tetrachloro-cis,cis-muconate. Tetrachlorocatechol + Oxygen <=> Tetrachloro-cis,cis-muconate (R09134, EC 1.13.11.1). Catalysed by catechol 1,2-dioxygenase: PFLU_5190.
- 2,3,5-Trichlorodienelactone => 2,3,5-Trichloromaleylacetate. 2,3,5-Trichlorodienelactone + H2O <=> 2,3,5-Trichloromaleylacetate (R09136, EC 3.1.1.45). Catalysed by carboxymethylenebutenolidase: PFLU_3464.

[Other genes on the map]
- PFLU_4035: Uncharacterized protein
